Excitatory Neural Signalling Through 5-HTR 6 and Serotonin (SMP0108172, PW109214)

Organism: Bos taurus
Category: Protein Pathway / Neurological Signaling; Kinase Signaling; Gene Regulatory; Cellular Response
Propagated by homology from SMP0000312

Summary
The 5-HT6 receptor is primarily expressed in the brain and is involved in glutamatergic and cholinergic neuronal activity. The 5-HT6 receptor activates G(s) proteins which lead to the activation of adenylyl cyclase which produces the secondary messenger cAMP. cAMP activates PKA (protein kinase A) which phosphorylates downstream effectors that lead to a specific cellular response.

Steps
1. Cyclic AMP-responsive element-binding protein 1 (CREB1) => Phosphate + Cyclic AMP-responsive element-binding protein 1 (CREB1); enzyme: cAMP-dependent protein kinase catalytic subunit beta (PRKACB); EC 2.7.11.11; in Nucleus
2. Phosphate + Cyclic AMP-responsive element-binding protein 1 (CREB1) => Cyclic AMP-responsive element-binding protein 1 (CREB1); enzyme: Serine/threonine-protein phosphatase PP1-alpha catalytic subunit (PPP1CA); EC 3.1.3.16; in Nucleus
3. Transport: Serotonin [Extracellular Space] => Serotonin [Cytosol]; transporter: D(1A) dopamine receptor (DRD1)
4. D(1A) dopamine receptor (DRD1) + Guanosine triphosphate => Guanosine diphosphate + Unknown + D(1A) dopamine receptor (DRD1) + Guanine nucleotide-binding protein gamma-beta (GNB1, GNGT1); enzyme: Guanine nucleotide-binding protein alpha-beta-gamma (GNAS, GNB1, GNGT1); in Cell Membrane
5. Unknown => Unknown + Phosphate; enzyme: cAMP-dependent protein kinase catalytic subunit beta (PRKACB); EC 2.7.11.11; in Nucleus
6. Unknown + Phosphate => Unknown; enzyme: Serine/threonine-protein phosphatase PP1-alpha catalytic subunit (PPP1CA); EC 3.1.3.16; in Nucleus
7. Adenosine triphosphate => Pyrophosphate + cAMP; EC 4.6.1.1; in Cytosol
8. cAMP => cAMP-dependent protein kinase catalytic subunit beta (PRKACB) + cAMP; enzyme: cAMP-dependent protein kinase catalytic subunit beta (PRKACB); EC 2.7.11.11; in Cytosol

Linked pathways
Excitatory Neurotransmissiom via cAMP-dependent protein kinase catalytic subunit beta

Proteins
Serine/threonine-protein phosphatase PP1-alpha catalytic subunit (PPP1CA, Q3T0E7); Cyclic AMP-responsive element-binding protein 1 (CREB1, O18957); Guanine nucleotide-binding protein G(s) subunit alpha isoforms short (GNAS, Q3SZE7); Guanine nucleotide-binding protein G(I)/G(S)/G(T) subunit beta-1 (GNB1, Q3MHF1); cAMP-dependent protein kinase catalytic subunit beta (PRKACB, P24256); Guanine nucleotide-binding protein G(T) subunit gamma-T1 (GNGT1, P02698); D(1A) dopamine receptor (DRD1, Q8WND7)

Metabolites
Adenosine triphosphate; Guanosine diphosphate; Guanosine triphosphate; Phosphate; Pyrophosphate; Serotonin; cAMP

References
PMID 8557110, PMID 3080331, PMID 3081893, PMID 3015900, PMID 3023347, PMID 2002051, PMID 9521123, PMID 1837490, PMID 1309910, PMID 8057465, PMID 12873217, PMID 7493986, PMID 3083416, PMID 2414128, PMID 12486123